Pyrimidine degradation in Salinigranum rubrum GX10

Genome GCF_002906575.1 (Euryarchaeota); 7 of 7 orthologous groups present.

- SsuD, Pyrimidine monooxygenase RutA (COG2141; EC 1.14.99.46): C2R22_RS10030 (WP_103425629.1, 345 aa), C2R22_RS10605 (WP_103425733.1, 333 aa), C2R22_RS13165 (WP_103426162.1, 340 aa), C2R22_RS14310 (WP_103426356.1, 319 aa), C2R22_RS16265 (WP_103426692.1, 347 aa), C2R22_RS17180 (WP_103426853.1, 323 aa), C2R22_RS22085 (WP_103427933.1, 317 aa)
- PncA, Ureidoacrylate amidohydrolase (COG1335; EC 3.5.1.110): C2R22_RS10035 (WP_103425630.1, 219 aa), C2R22_RS14955 (WP_103426468.1, 213 aa), C2R22_RS15020 (WP_103426475.1, 401 aa), C2R22_RS16695 (WP_103426767.1, 189 aa), C2R22_RS18010 (WP_103426992.1, 192 aa)
- RidA, Enamine deaminase RidA (COG0251; EC 3.5.99.10): C2R22_RS00605 (WP_103423850.1, 128 aa), C2R22_RS01480 (WP_103424000.1, 133 aa), C2R22_RS01690 (WP_103424037.1, 133 aa), C2R22_RS05400 (WP_103424851.1, 139 aa), C2R22_RS21085 (WP_103427781.1, 127 aa)
- NfnB, Malonic semialdehyde reductase (COG0778; EC 1.1.1.298): C2R22_RS21060 (WP_103427777.1, 212 aa)
- YdfG, 3-hydroxy acid dehydrogenase (COG4221; 1.1.1.298;EC 1.1.1.381): C2R22_RS10520 (WP_103425717.1, 244 aa), C2R22_RS15260 (WP_103426514.1, 226 aa), C2R22_RS19285 (WP_103427206.1, 235 aa)
- RutF, NADH-flavin reductase (COG1853; EC 1.5.1.42): C2R22_RS08515 (WP_103425378.1, 194 aa)
- UraA, Xanthine/uracil permease (COG2233): C2R22_RS07960 (WP_245902932.1, 310 aa), C2R22_RS08000 (WP_173862785.1, 512 aa), C2R22_RS26225 (WP_245902933.1, 148 aa)
